Organism: Hathewaya histolytica NCTC503, genome GCF_901482605.1 (Clostridia); 7 of 27 orthologous groups of one pathway present.

- GspE, Type II secretion system/type IV pilus assembly ATPase GspE/PulE/PilB (COG2804): FGL08_RS04625 (WP_138209662.1, 563 aa), FGL08_RS05680 (WP_138209862.1, 505 aa)
- GspF, Type II secretion system/type IV pilus membrane platform protein GspF/PulF/PilC (COG1459): FGL08_RS04635 (WP_138209664.1, 400 aa), FGL08_RS05685 (WP_138209863.1, 346 aa)
- GspL, Type II secretion system/type IV pilus alignment protein GspL/PulL/PilM (COG4972): FGL08_RS04655 (WP_171011975.1, 341 aa)
- GspM, Type II secretion system/type IV pilus alignment protein GspM/PulM/PilN (COG3166): FGL08_RS04660 (WP_138209669.1, 177 aa)
- GspO, Type II secretion system/type IV prepilin peptidase GspO/PulO/PilD (COG1989): FGL08_RS04680 (WP_138209673.1, 254 aa)
- GspO, Type II secretion system/type IV prepilin peptidase GspO/PulO/PilD (COG2165): FGL08_RS04645 (WP_138209666.1, 105 aa), FGL08_RS04650 (WP_138209667.1, 164 aa), FGL08_RS05690 (WP_138209864.1, 141 aa), FGL08_RS13660 (WP_138209665.1, 125 aa)
- PilT, Type IV pilus retraction ATPase PilT/PilU (COG2805): FGL08_RS04630 (WP_138209663.1, 358 aa), FGL08_RS07640 (WP_138210222.1, 351 aa)
Not found in this genome: EpsS (COG6003), FimT (COG4970), GspC (COG3031), GspD (COG1450), GspN (COG6001), GspS (COG6002), ComE (COG4796), PulJ (COG4795), PilO (COG3167), FimV (COG3170), PilA (COG4969), PilE (COG4968), PilF (COG3063), PilJ (COG6004), PilV (COG4967), PilW (COG4966), PilX (COG4726), PilY1 (COG3419), PilX2 (COG6006), PilY2 (COG6005)

Pathway or system: Type II secretion/Type IV pili.
